MapMan bin: Vesicle trafficking > multi-pathway trafficking regulation > target membrane fusion > regulation > tethering factor (TNO1)
Species: Cucumis sativus
Database: MapMan bin assignment (MapMan store resource 536)
Identifier: 22.5.3.2.2
Parent bin: Vesicle trafficking > multi-pathway trafficking regulation > target membrane fusion > regulation

Genes assigned to this bin (1):
- csav3_5g030650
